Histidine biosynthesis in Leadbettera azotonutricia ZAS-9

Genome GCF_000214355.1 (Spirochaetota); 10 of 11 orthologous groups present.

- PrsA, Phosphoribosylpyrophosphate synthetase (COG0462; EC 2.7.6.1): TREAZ_RS06915 (WP_043922970.1, 410 aa), TREAZ_RS08560 (WP_015711435.1, 366 aa)
- HisG, ATP phosphoribosyltransferase (COG0040; EC 2.4.2.17): TREAZ_RS12975 (WP_015712331.1, 284 aa)
- HisI2, Phosphoribosyl-ATP pyrophosphohydrolase (COG0140; EC 3.6.1.31): TREAZ_RS12955 (WP_015712327.1, 438 aa)
- HisI1, Phosphoribosyl-AMP cyclohydrolase (COG0139; EC 3.5.4.19): TREAZ_RS12955 (WP_015712327.1, 438 aa)
- HisA, Phosphoribosylformimino-5-aminoimidazole carboxamide ribonucleotide (ProFAR) isomerase (COG0106; EC 5.3.1.16): TREAZ_RS12955 (WP_015712327.1, 438 aa)
- HisF, Imidazole glycerol-phosphate, synthase subunit (COG0107; EC 4.3.2.10): TREAZ_RS12960 (WP_015712328.1, 256 aa)
- HisH, Imidazole glycerol-phosphate synthase, glutamine amidotransferase subunit (COG0118; EC 4.3.2.10): TREAZ_RS12965 (WP_015712329.1, 206 aa)
- HisB2, Imidazole glycerol-phosphate dehydratase (COG0131; EC 4.2.1.19): TREAZ_RS12970 (WP_015712330.1, 189 aa)
- HIS2, Histidinol phosphatase, PHP family (COG1387; EC 3.1.3.15): TREAZ_RS13390 (WP_015712416.1, 287 aa), TREAZ_RS16360 (WP_015713015.1, 264 aa)
- HisD, Histidinol dehydrogenase (COG0141; EC 1.1.1.23): TREAZ_RS12945 (WP_015712325.1, 442 aa)
Not found in this genome: HisB1/GmhB (COG0241)
